A KEGG organism pathway
Organism: Methylobacterium nodulans (Prokaryotes > Bacteria > Alphaproteobacteria > Methylobacterium)
Genes are placed on KEGG's reference pathway by orthology. The organism may not use every step.

[Reactions]
- E-Phenylitaconyl-CoA => (2S)-[(R)-Hydroxy(phenyl)methyl]succinyl-CoA. E-Phenylitaconyl-CoA + H2O <=> (2S)-[(R)-Hydroxy(phenyl)methyl]succinyl-CoA (R05599, EC 4.2.1.180). Catalysed by (E)-benzylidenesuccinyl-CoA hydratase: Mnod_3481.
- Toluene => Benzyl alcohol. Benzyl alcohol + 2 Oxidized ferredoxin + H2O <=> Toluene + Oxygen + 2 Reduced ferredoxin + 2 H+ (R02550, EC 1.14.15.26, 1.14.13.-). Catalysed by toluene monooxygenase electron transfer component: Mnod_2710, Mnod_8367.
- Toluene => 3-Cresol. Toluene + Oxygen + NADPH + H+ <=> 3-Cresol + NADP+ + H2O (R03562, EC 1.14.13.-). Catalysed by toluene monooxygenase electron transfer component: Mnod_2710, Mnod_8367.
- 3-Cresol => 2,3-Dihydroxytoluene. 3-Cresol + Oxygen + NADPH + H+ <=> 2,3-Dihydroxytoluene + NADP+ + H2O (R03566, EC 1.14.13.7). Catalysed by phenol 2-monooxygenase (NADPH): Mnod_0822, Mnod_3235, Mnod_8211.
- Toluene => 4-Cresol. Toluene + NADH + H+ + Oxygen <=> 4-Cresol + NAD+ + H2O (R05666, EC 1.14.13.236). Catalysed by toluene monooxygenase electron transfer component: Mnod_2710, Mnod_8367.
- 4-Methylcatechol => 3-Methyl-cis,cis-hexadienedioate. 4-Methylcatechol + Oxygen <=> 3-Methyl-cis,cis-hexadienedioate (R05299, EC 1.13.11.1). Catalysed by catechol 1,2-dioxygenase: Mnod_2372, Mnod_8639.
- 3-Methyl-cis,cis-hexadienedioate => 4-Methylmuconolactone. 4-Methylmuconolactone <=> 3-Methyl-cis,cis-hexadienedioate (R05300, EC 5.5.1.1). Catalysed by muconate cycloisomerase: Mnod_2373.
- 3-Methyl-cis,cis-hexadienedioate <=> 3-Methylmuconolactone (R09229, EC 5.5.1.1). Catalysed by muconate cycloisomerase: Mnod_2373.
- 3-Chloro-2-methyldienelactone => 3-Chloro-2-methylmaleylacetate. 3-Chloro-2-methyldienelactone + H2O <=> 3-Chloro-2-methylmaleylacetate (R09220, EC 3.1.1.45). Catalysed by carboxymethylenebutenolidase: Mnod_1951.
- 2-Chloro-5-methyl-cis-dienelactone => 2-Chloro-5-methylmaleylacetate. 2-Chloro-5-methyl-cis-dienelactone + H2O <=> 2-Chloro-5-methylmaleylacetate (R09222, EC 3.1.1.45). Catalysed by carboxymethylenebutenolidase: Mnod_1951.

[Compounds on the reference map, across all species]
Succinyl-CoA; 4-Hydroxybenzoate; Benzoate; 3,4-Dihydroxybenzoate; Benzaldehyde; Benzoyl-CoA; Benzyl alcohol; 3-Hydroxybenzoate; 4-Hydroxybenzaldehyde; Toluene; 3-Cresol; 4-Cresol; o-Cresol; 4-Sulfobenzoate; 2,3-Dihydroxytoluene; 3-Hydroxybenzaldehyde; 3-Hydroxybenzyl alcohol; 3-Methyl-cis,cis-hexadienedioate; 3-Methylmuconolactone; 4-Methylmuconolactone; Toluene-cis-dihydrodiol; Toluene-4-sulfonate; 4-Sulfobenzyl alcohol; 4-Sulfobenzaldehyde; 4-Methylcatechol; Benzylsuccinate; Benzylsuccinyl-CoA; E-Phenylitaconyl-CoA; (2S)-[(R)-Hydroxy(phenyl)methyl]succinyl-CoA; (S)-2-Benzoylsuccinyl-CoA; 2,4-Dimethylphenol; 2,4-Dichlorotoluene; 4,6-Dichloro-3-methyl-cis-1,2-dihydroxycyclohexa-3,5-diene; 4,6-Dichloro-3-methylcatechol; 3,5-Dichloro-2-methylmuconate; 2-Chloro-5-methyl-cis-dienelactone; 2-Chloro-5-methylmaleylacetate; 5-Methylmaleylacetate; 2-Methyl-3-oxoadipate; 3,5-Dichloro-2-methylmuconolactone; 3-Chloro-2-methyldienelactone; 3-Chloro-2-methylmaleylacetate; 4-Methyl-3-oxoadipate-enol-lactone; 4-Methyl-3-oxoadipate; 4-Hydroxy-3-methylbenzaldehyde; 4-Hydroxy-3-methylbenzoate; 4-Hydroxyisophthalate

Name of this pathway: Toluene degradation - Methylobacterium nodulans
KEGG pathway mno00623
Class: Metabolism > Xenobiotics biodegradation and metabolism

[Related pathways]
- Benzoate degradation; Xylene degradation
